Pathway: Biosynthesis of unsaturated fatty acids - Vreelandella titanicae
KEGG pathway htt01040
Organism: Vreelandella titanicae (Prokaryotes > Bacteria > other Gammaproteobacteria > Vreelandella)
Derived from the reference map by orthology, which does not show that the pathway is active here.
Only part of this genome's gene assignments is listed here.
Class: Metabolism > Lipid metabolism

Reactions:
- Palmitoyl-CoA => Hexadecanoic acid. Palmitoyl-CoA + H2O <=> CoA + Hexadecanoic acid (R01274, EC 3.1.2.2, 3.1.2.-). Catalysed by acyl-CoA thioesterase I: HZS52_13370.
